A KEGG organism pathway
Organism: Candidatus Campbellbacteria bacterium GW2011_OD1_34_28 (Prokaryotes > Bacteria > Bacteria incertae sedis > Bacteria candidate phyla)
The steps and any description are KEGG's general ones. This genome's genes are matched to them by orthology.
Only part of this genome's gene assignments is listed here.

## Reactions
* D-Fructose 6-phosphate <=> D-Mannose 6-phosphate. D-Mannose 6-phosphate <=> D-Fructose 6-phosphate (R00772, EC 5.3.1.8). Catalysed by mannose-6-phosphate isomerase: UR58_C0001G0258.

Name of this pathway: Fructose and mannose metabolism - Candidatus Campbellbacteria bacterium GW2011_OD1_34_28
KEGG pathway cgw00051
Class: Metabolism > Carbohydrate metabolism
